# Phytohormone action > brassinosteroid > perception and signal transduction > receptor complex > receptor protein kinase (BRI/BRL)

Organism: Beta vulgaris subsp. vulgaris
Source: MapMan bin assignment (MapMan store resource 534)

Genes assigned to this bin (3):
- bv2_024180_rznk
- bv6_131900_kgwr
- bv6_133570_nwxn

Identifier: 11.3.2.1.1
Parent bin: Phytohormone action > brassinosteroid > perception and signal transduction > receptor complex
